EMBL GEMs Sphingobacterium spiritivorum ATCC 33861: Transport, Outer Membrane Porin
Organism: Sphingobacterium spiritivorum ATCC 33861
78 reactions and 5 genes.
The model file names no subsystems; reactions are grouped by the subsystem or pathway that their identifiers have in BiGG, VMH, KEGG or MetaCyc, so a group may be only a fragment of its pathway.

1. 3 hydroxyphenylacetic acid transport via diffusion extracellular to periplasm
   3 Hydroxyphenylacetic acid [extracellular space] <-> 3 Hydroxyphenylacetic acid [periplasm]
   Genes: I6J01_RS13845 [WP_002999054_1]

2. 4-hydroxy-benzyl alcohol transport via diffusion (extracellular to periplasm)
   4-Hydroxy-benzyl alcohol [extracellular space] <-> 4-Hydroxy-benzyl alcohol [periplasm]
   Genes: I6J01_RS16685 [WP_002996387_1] or I6J01_RS15445 [WP_003001299_1]

3. Acetate transport via diffusion (extracellular to periplasm)
   Acetate [extracellular space] <-> Acetate [periplasm]
   Genes: I6J01_RS16685 [WP_002996387_1] or I6J01_RS15445 [WP_003001299_1]

4. Alpha-ketoglutarate transport via diffusion (extracellular to periplasm)
   2-Oxoglutarate [extracellular space] <-> 2-Oxoglutarate [periplasm]

5. L-arabinose transport via diffusion (extracellular to periplasm)
   L-Arabinose [extracellular space] <-> L-Arabinose [periplasm]

6. L-asparagine transport via diffusion (extracellular to periplasm)
   L-Asparagine [extracellular space] <-> L-Asparagine [periplasm]

7. Arsenite transport via diffusion (extracellular to periplasm)
   Arsenite [extracellular space] <-> Arsenite [periplasm]

8. Butyrate transport via diffusion (extracellular to periplasm)
   Butyrate (n-C4:0) [extracellular space] <-> Butyrate (n-C4:0) [periplasm]
   Genes: I6J01_RS16685 [WP_002996387_1] or I6J01_RS15445 [WP_003001299_1]

9. Calcium (Ca+2) transport via diffusion (extracellular to periplasm), EC 3.6.3.8
   Calcium [extracellular space] <-> Calcium [periplasm]
   Genes: I6J01_RS16685 [WP_002996387_1] or I6J01_RS15445 [WP_003001299_1]

10. Cadmium (Cd+2) transport via diffusion (extracellular to periplasm)
   Cadmium [extracellular space] <-> Cadmium [periplasm]
   Genes: I6J01_RS16685 [WP_002996387_1] or I6J01_RS15445 [WP_003001299_1]

11. L-Cysteinylglycine transport via diffusion (extracellular to periplasm)
   Cys-Gly [extracellular space] <-> Cys-Gly [periplasm]

12. Choline transport via diffusion (extracellular to periplasm)
   Choline [extracellular space] <-> Choline [periplasm]

13. Cellobiose transport transport via diffusion extracellular to periplasm
   Cellobiose [extracellular space] <-> Cellobiose [periplasm]
   Genes: I6J01_RS13845 [WP_002999054_1]

14. Cellobiose transport via permease
   Cellobiose [periplasm] -> Cellobiose [cytosol]

15. Chloride (Cl-1) transport via diffusion (extracellular to periplasm)
   Chloride [extracellular space] <-> Chloride [periplasm]
   Genes: I6J01_RS16685 [WP_002996387_1] or I6J01_RS15445 [WP_003001299_1]

16. CO2 transport via diffusion (extracellular to periplasm)
   CO2 [extracellular space] <-> CO2 [periplasm]
   Genes: I6J01_RS16685 [WP_002996387_1] or I6J01_RS15445 [WP_003001299_1]

17. Cobalt (Co+2) transport via diffusion (extracellular to periplasm)
   Co2+ [extracellular space] <-> Co2+ [periplasm]
   Genes: I6J01_RS16685 [WP_002996387_1] or I6J01_RS15445 [WP_003001299_1]

18. Copper (Cu+2) transport via diffusion (extracellular to periplasm)
   Cu2+ [extracellular space] <-> Cu2+ [periplasm]
   Genes: I6J01_RS16685 [WP_002996387_1] or I6J01_RS15445 [WP_003001299_1]

19. Copper (Cu+1) transport via diffusion (extracellular to periplasm)
   Cu+ [extracellular space] <-> Cu+ [periplasm]
   Genes: I6J01_RS16685 [WP_002996387_1] or I6J01_RS15445 [WP_003001299_1]

20. DAMP transport via diffusion (extracellular to periplasm)
   DAMP [extracellular space] <-> DAMP [periplasm]

21. D-arabinose transport via diffusion (extracellular to periplasm)
   D Arabinose [extracellular space] <-> D Arabinose [periplasm]
   Genes: I6J01_RS13845 [WP_002999054_1]

22. DCMP transport via diffusion (extracellular to periplasm)
   DCMP [extracellular space] <-> DCMP [periplasm]

23. DGMP transport via diffusion (extracellular to periplasm)
   DGMP [extracellular space] <-> DGMP [periplasm]

24. DIMP transport via diffusion (extracellular to periplasm)
   DIMP [extracellular space] <-> DIMP [periplasm]

25. DUMP transport via diffusion (extracellular to periplasm)
   DUMP [extracellular space] <-> DUMP [periplasm]

26. Ethanol transport via diffusion (extracellular to periplasm)
   Ethanol [extracellular space] <-> Ethanol [periplasm]
   Genes: I6J01_RS16685 [WP_002996387_1] or I6J01_RS15445 [WP_003001299_1]

27. Iron (II) transport via diffusion (extracellular to periplasm)
   Fe2+ [extracellular space] <-> Fe2+ [periplasm]
   Genes: I6J01_RS16685 [WP_002996387_1] or I6J01_RS15445 [WP_003001299_1]

28. Iron (III) transport via diffusion (extracellular to periplasm)
   Fe3+ [extracellular space] <-> Fe3+ [periplasm]
   Genes: I6J01_RS16685 [WP_002996387_1] or I6J01_RS15445 [WP_003001299_1]

29. Formate transport via diffusion (extracellular to periplasm)
   Formate [extracellular space] <-> Formate [periplasm]
   Genes: I6J01_RS16685 [WP_002996387_1] or I6J01_RS15445 [WP_003001299_1]

30. D-fructose transport via diffusion (extracellular to periplasm)
   D-Fructose [extracellular space] <-> D-Fructose [periplasm]

31. L-fucose transport via diffusion (extracellular to periplasm)
   L-Fucose [extracellular space] <-> L-Fucose [periplasm]

32. Glycero-3-phosphoethanolamine transport via diffusion (extracellular to periplasm)
   Sn-Glycero-3-phosphoethanolamine [extracellular space] <-> Sn-Glycero-3-phosphoethanolamine [periplasm]

33. Glycerophoglycerol transport via diffusion (extracellular to periplasm)
   Glycerophosphoglycerol [extracellular space] <-> Glycerophosphoglycerol [periplasm]

34. Beta D-galactose transport via diffusion (extracellular to periplasm)
   Beta D-Galactose [extracellular space] <-> Beta D-Galactose [periplasm]

35. D-galactose transport via diffusion (extracellular to periplasm)
   D-Galactose [extracellular space] <-> D-Galactose [periplasm]

36. D-galacturonate transport via diffusion (extracellular to periplasm)
   D-Galacturonate [extracellular space] <-> D-Galacturonate [periplasm]
   Genes: I6J01_RS16685 [WP_002996387_1] or I6J01_RS15445 [WP_003001299_1]

37. D-glucuronat transport via diffusion (extracellular to periplasm)
   D-Glucuronate [extracellular space] <-> D-Glucuronate [periplasm]
   Genes: I6J01_RS16685 [WP_002996387_1] or I6J01_RS15445 [WP_003001299_1]

38. L-glutamine transport via diffusion (extracellular to periplasm)
   L-Glutamine [extracellular space] <-> L-Glutamine [periplasm]

39. Glycerol transport via diffusion (extracellular to periplasm)
   Glycerol [extracellular space] <-> Glycerol [periplasm]
   Genes: I6J01_RS16685 [WP_002996387_1] or I6J01_RS15445 [WP_003001299_1]

40. GMP transport via diffusion (extracellular to periplasm)
   GMP [extracellular space] <-> GMP [periplasm]

41. Glutathione transport via diffusion (extracellular to periplasm)
   Reduced glutathione [extracellular space] <-> Reduced glutathione [periplasm]

42. H2O transport via diffusion (extracellular to periplasm)
   H2O [extracellular space] <-> H2O [periplasm]
   Genes: I6J01_RS00975 [WP_002993940_1] or I6J01_RS16685 [WP_002996387_1] or I6J01_RS07560 [WP_003000302_1] or I6J01_RS15445 [WP_003001299_1] (can also be spontaneous)

43. H2s transport via diffusion (extracellular to periplasm)
   Hydrogen sulfide [extracellular space] <-> Hydrogen sulfide [periplasm]

44. Hydrogen transport via diffusion (extracellular to periplasm)
   H2 [extracellular space] <-> H2 [periplasm]
   Genes: I6J01_RS16685 [WP_002996387_1] or I6J01_RS15445 [WP_003001299_1]

45. Proton transport via diffusion (extracellular to periplasm)
   H+ [extracellular space] <-> H+ [periplasm]
   Genes: I6J01_RS16685 [WP_002996387_1] or I6J01_RS15445 [WP_003001299_1]

46. Hypoxanthine transport via diffusion (extracellular to periplasm)
   Hypoxanthine [extracellular space] <-> Hypoxanthine [periplasm]
   Genes: I6J01_RS16685 [WP_002996387_1] or I6J01_RS15445 [WP_003001299_1]

47. Inositol transport via diffusion (extracellular to periplasm)
   Myo-Inositol [extracellular space] <-> Myo-Inositol [periplasm]

48. Potassium transport via diffusion (extracellular to periplasm)
   Potassium [extracellular space] <-> Potassium [periplasm]
   Genes: I6J01_RS16685 [WP_002996387_1] or I6J01_RS15445 [WP_003001299_1]

49. L-alanyl-D-glutamate transport via diffusion (extracellular to periplasm)
   L-alanine-D-glutamate [extracellular space] <-> L-alanine-D-glutamate [periplasm]

50. L-alanyl-L-glutamate transport via diffusion (extracellular to periplasm)
   L-alanine-L-glutamate [extracellular space] <-> L-alanine-L-glutamate [periplasm]

51. L-leucine transport via diffusion (extracellular to periplasm)
   L-Leucine [extracellular space] <-> L-Leucine [periplasm]
   Genes: I6J01_RS16685 [WP_002996387_1] or I6J01_RS15445 [WP_003001299_1]

52. Melibiose transport via diffusion (extracellular to periplasm)
   Melibiose [extracellular space] <-> Melibiose [periplasm]

53. Methanol transport via diffusion (extracellular to periplasm)
   Methanol [extracellular space] <-> Methanol [periplasm]
   Genes: I6J01_RS16685 [WP_002996387_1] or I6J01_RS15445 [WP_003001299_1]

54. L-methionine transport via diffusion (extracellular to periplasm)
   L-Methionine [extracellular space] <-> L-Methionine [periplasm]

55. Magnesium (Mg+2) transport via diffusion (extracellular to periplasm)
   Magnesium [extracellular space] <-> Magnesium [periplasm]
   Genes: I6J01_RS16685 [WP_002996387_1] or I6J01_RS15445 [WP_003001299_1]

56. Manganese (Mn+2) transport via diffusion (extracellular to periplasm)
   Mn2+ [extracellular space] <-> Mn2+ [periplasm]
   Genes: I6J01_RS16685 [WP_002996387_1] or I6J01_RS15445 [WP_003001299_1]

57. Sodium transport via diffusion (extracellular to periplasm)
   Sodium [extracellular space] <-> Sodium [periplasm]
   Genes: I6J01_RS16685 [WP_002996387_1] or I6J01_RS15445 [WP_003001299_1]

58. Ammonia transport via diffusion (extracellular to periplasm)
   Ammonium [extracellular space] <-> Ammonium [periplasm]
   Genes: I6J01_RS16685 [WP_002996387_1] or I6J01_RS15445 [WP_003001299_1] (can also be spontaneous)

59. Nickel transport via diffusion (extracellular to periplasm)
   Nickel [extracellular space] <-> Nickel [periplasm]
   Genes: I6J01_RS16685 [WP_002996387_1] or I6J01_RS15445 [WP_003001299_1]

60. Nitrite transport via diffusion (extracellular to periplasm)
   Nitrite [extracellular space] <-> Nitrite [periplasm]
   Genes: I6J01_RS16685 [WP_002996387_1] or I6J01_RS15445 [WP_003001299_1]

61. Nitrate transport via diffusion (extracellular to periplasm)
   Nitrate [extracellular space] <-> Nitrate [periplasm]
   Genes: I6J01_RS16685 [WP_002996387_1] or I6J01_RS15445 [WP_003001299_1]

62. L-phenylalanine transport via diffusion (extracellular to periplasm)
   L-Phenylalanine [extracellular space] <-> L-Phenylalanine [periplasm]

63. Phosphate transport via diffusion (extracellular to periplasm)
   Phosphate [extracellular space] <-> Phosphate [periplasm]
   Genes: I6J01_RS16685 [WP_002996387_1] or I6J01_RS15445 [WP_003001299_1]

64. Propionate transport via diffusion
   Propionate (n-C3:0) [extracellular space] <-> Propionate (n-C3:0) [periplasm]
   Genes: I6J01_RS16685 [WP_002996387_1] or I6J01_RS15445 [WP_003001299_1]

65. L-Prolinylglycine transport via diffusion (extracellular to periplasm)
   L-Prolinylglycine [extracellular space] <-> L-Prolinylglycine [periplasm]

66. Pyruvate transport via diffusion (extracellular to periplasm)
   Pyruvate [extracellular space] <-> Pyruvate [periplasm]
   Genes: I6J01_RS16685 [WP_002996387_1] or I6J01_RS15445 [WP_003001299_1]

67. Raffinose transport transport via diffusion extracellular to periplasm
   Raffinose [extracellular space] <-> Raffinose [periplasm]
   Genes: I6J01_RS13845 [WP_002999054_1]

68. L-rhamnose transport via diffusion (extracellular to periplasm)
   L-Rhamnose [extracellular space] <-> L-Rhamnose [periplasm]

69. Shikimate transport via diffusion (extracellular to periplasm)
   Shikimate [extracellular space] <-> Shikimate [periplasm]

70. Sulfite transport via diffusion (extracellular to periplasm)
   Sulfite [extracellular space] <-> Sulfite [periplasm]
   Genes: I6J01_RS16685 [WP_002996387_1] or I6J01_RS15445 [WP_003001299_1]

71. Sulfate transport via diffusion (extracellular to periplasm)
   Sulfate [extracellular space] <-> Sulfate [periplasm]
   Genes: I6J01_RS16685 [WP_002996387_1] or I6J01_RS15445 [WP_003001299_1]

72. Taurine transport via diffusion (extracellular to periplasm)
   Taurine [extracellular space] <-> Taurine [periplasm]
   Genes: I6J01_RS16685 [WP_002996387_1] or I6J01_RS15445 [WP_003001299_1]

73. L-tryptophan transport via diffusion (extracellular to periplasm)
   L-Tryptophan [extracellular space] <-> L-Tryptophan [periplasm]

74. Thiosulfate transport via diffusion (extracellular to periplasm)
   Thiosulfate [extracellular space] <-> Thiosulfate [periplasm]
   Genes: I6J01_RS16685 [WP_002996387_1] or I6J01_RS15445 [WP_003001299_1]

75. UDPgalactose transport via diffusion (extracellular to periplasm)
   UDPgalactose [extracellular space] <-> UDPgalactose [periplasm]

76. UDPglucose transport via diffusion (extracellular to periplasm)
   UDPglucose [extracellular space] <-> UDPglucose [periplasm]

77. L-valine transport via diffusion (extracellular to periplasm)
   L-Valine [extracellular space] <-> L-Valine [periplasm]
   Genes: I6J01_RS16685 [WP_002996387_1] or I6J01_RS15445 [WP_003001299_1]

78. Zinc (Zn+2) transport via diffusion (extracellular to periplasm)
   Zinc [extracellular space] <-> Zinc [periplasm]
   Genes: I6J01_RS16685 [WP_002996387_1] or I6J01_RS15445 [WP_003001299_1]

Genes: I6J01_RS13845, I6J01_RS16685, I6J01_RS15445, I6J01_RS00975, I6J01_RS07560